Riboflavin metabolism - Leucobacter coleopterorum
KEGG pathway leb00740
Organism: Leucobacter coleopterorum (Prokaryotes > Bacteria > Actinomycetota > Leucobacter)
Projected from a reference pathway through KEGG orthologs, so not all of it need apply to this organism.
Only part of this genome's gene assignments is listed here.
Class: Metabolism > Metabolism of cofactors and vitamins

Reactions:
GTP => 2,5-Diamino-6-(5-phospho-D-ribosylamino)pyrimidin-4(3H)-one. GTP + 4 H2O <=> Formate + 2,5-Diamino-6-(5-phospho-D-ribosylamino)pyrimidin-4(3H)-one + 2 Orthophosphate (R00425, EC 3.5.4.25). Catalysed by 3,4-dihydroxy 2-butanone 4-phosphate synthase / GTP cyclohydrolase II: ribB (G7066_14140).
2,5-Diamino-6-(5-phospho-D-ribosylamino)pyrimidin-4(3H)-one => 5-Amino-6-(5'-phosphoribosylamino)uracil. 2,5-Diamino-6-(5-phospho-D-ribosylamino)pyrimidin-4(3H)-one + H2O <=> 5-Amino-6-(5'-phosphoribosylamino)uracil + Ammonia (R03459, EC 3.5.4.26). Catalysed by diaminohydroxyphosphoribosylaminopyrimidine deaminase / 5-amino-6-(5-phosphoribosylamino)uracil reductase: ribD (G7066_14130).
5-Amino-6-(5'-phosphoribosylamino)uracil => 5-Amino-6-(5'-phospho-D-ribitylamino)uracil. 5-Amino-6-(5'-phospho-D-ribitylamino)uracil + NADP+ <=> 5-Amino-6-(5'-phosphoribosylamino)uracil + NADPH + H+ (R03458, EC 1.1.1.193). Catalysed by diaminohydroxyphosphoribosylaminopyrimidine deaminase / 5-amino-6-(5-phosphoribosylamino)uracil reductase: ribD.
D-Ribulose 5-phosphate => L-3,4-Dihydroxybutan-2-one 4-phosphate. D-Ribulose 5-phosphate <=> L-3,4-Dihydroxybutan-2-one 4-phosphate + Formate (R07281, EC 4.1.99.12). Catalysed by 3,4-dihydroxy 2-butanone 4-phosphate synthase / GTP cyclohydrolase II: ribB.
